One subsystem of AGORA2 Alistipes onderdonkii ERR2230093, a genome-scale metabolic model of Alistipes onderdonkii ERR2230093, version 2.01: 40 reactions and 18 genes.

reaction | equation | compartment | EC | gene rule | PMID
CDP-glycerol polyglycerophosphate glycerophosphotransferase | N-Acetyl-beta-D-mannosaminyl-1,4-N-acetyl-D- glucosaminyldiphosphoundecaprenol + 45 CDPglycerol <=> 45 CMP + 45 H+ + Prenol-45n teichoic acid | cytosol | - | ERR2230093.contigs.RAST.CDS.254 and unknown gene | -
Polyglycerol-phosphate alpha-glucosyltransferase | Prenol-45n teichoic acid + 45 UDPglucose <=> 45 H+ + Prenol-45n teichoic acid-glucose substituted + 45 UDP | cytosol | - | ERR2230093.contigs.RAST.CDS.2302 | -
glucosamine-1-phosphate N-acetyltransferase | Acetyl-CoA + D-Glucosamine 1-phosphate => N-Acetyl-D-glucosamine 1-phosphate + CoA + H+ | cytosol | 2.3.1.157 | - | -
Hexadecanoyl(palmitoyl)-glycerol-3-phosphate O-acyltransferase | Glycerol 3-phosphate + fa6coa,Iso-C16:0 CoA Isohexadecanoyl-CoA <=> 1-hexadecanoyl-sn-glycerol 3-phosphate + CoA | cytosol | - | ERR2230093.contigs.RAST.CDS.2540 and ERR2230093.contigs.RAST.CDS.423 | -
phosphoglucosamine mutase | D-Glucosamine 1-phosphate <=> D-Glucosamine 6-phosphate | cytosol | 5.4.2.10 | ERR2230093.contigs.RAST.CDS.1261 | -
Stearoyl-glycerol-3-phosphate O-acyltransferase | Glycerol 3-phosphate + Stearoyl-CoA (n-C18:0CoA) => 1-octadecanoyl-sn-glycerol 3-phosphate + CoA | cytosol | - | ERR2230093.contigs.RAST.CDS.2540 and ERR2230093.contigs.RAST.CDS.423 | -
Tetradecanoyl-CoA(myristoyl)-glycerol-3-phosphate O-acyltransferase | Glycerol 3-phosphate + Tetradecanoyl-CoA (n-C14:0CoA) <=> 1-tetradecanoyl-sn-glycerol 3-phosphate + CoA | cytosol | - | ERR2230093.contigs.RAST.CDS.2540 and ERR2230093.contigs.RAST.CDS.423 | -
DTDP-4-Dehydrorhamnose 3, 5-Epimerase | dTDP-4-dehydro-6-deoxy-alpha-D-glucose(2-) => dTDP-4-dehydro-6-deoxy-L-mannose(2-) | cytosol | 5.1.3.13 | ERR2230093.contigs.RAST.CDS.2612 | -
Myristoyl-lipoteichoic acid synthesis n=24 linked glucose substituted | Myristoyllipoteichoic acid (n=24), linked, unsubstituted + 24 UDPglucose <=> 24 H+ + Myristoyllipoteichoic acid (n=24), linked, glucose substituted + 24 UDP | cytosol | - | ERR2230093.contigs.RAST.CDS.2302 | -
Palmitoyl-lipoteichoic acid synthesis n=24 linked glucose substituted | Palmitoyllipoteichoic acid (n=24), linked, unsubstituted + 24 UDPglucose <=> 24 H+ + Palmitoyllipoteichoic acid (n=24), linked, glucose substituted + 24 UDP | cytosol | - | ERR2230093.contigs.RAST.CDS.2302 | -
Stearoyl-lipoteichoic acsd synthesis n=24 linked glucose substituted | Stearoyllipoteichoic acid (n=24), linked, unsubstituted + 24 UDPglucose <=> 24 H+ + Stearoyllipoteichoic acid (n=24), linked, glucose substituted + 24 UDP | cytosol | - | ERR2230093.contigs.RAST.CDS.2302 | -
Anteisopentadecanoyl-lipoteichoic acid synthesis n=24 linked glucose substituted | Anteisopentadecanoyllipoteichoic acid (n=24), linked, unsubstituted + 24 UDPglucose <=> Anteisopentadecanoyllipoteichoic acid (n=24), linked, glucose substituted + 24 H+ + 24 UDP | cytosol | - | ERR2230093.contigs.RAST.CDS.2302 | -
Anteisoheptadecanoyl-lipoteichoic acid synthesis n=24 linked glucose substituted | Anteisoheptadecanoyllipoteichoic acid (n=24), linked, unsubstituted + 24 UDPglucose <=> Anteisoheptadecanoyllipoteichoic acid (n=24), linked, glucose substituted + 24 H+ + 24 UDP | cytosol | - | ERR2230093.contigs.RAST.CDS.2302 | -
Isotetradecanoyl-lipoteichoic acid synthesis n=24 linked glucose substituted | Isotetradecanoyllipoteichoic acid (n=24), linked, unsubstituted + 24 UDPglucose <=> 24 H+ + Isotetradecanoyllipoteichoic acid (n=24), linked, glucose substituted + 24 UDP | cytosol | - | ERR2230093.contigs.RAST.CDS.2302 | -
Isopentadecanoyl-lipoteichoic acid synthesis n=24 linked glucose substituted | Isopentadecanoyllipoteichoic acid (n=24), linked, unsubstituted + 24 UDPglucose <=> 24 H+ + Isopentadecanoyllipoteichoic acid (n=24), linked, glucose substituted + 24 UDP | cytosol | - | ERR2230093.contigs.RAST.CDS.2302 | -
Isohexadecanoyl-lipoteichoic acid synthesis n=24 linked glucose substituted | Isohexadecanoyllipoteichoic acid (n=24), linked, unsubstituted + 24 UDPglucose <=> 24 H+ + Isohexadecanoyllipoteichoic acid (n=24), linked, glucose substituted + 24 UDP | cytosol | - | ERR2230093.contigs.RAST.CDS.2302 | -
Isoheptadecanoyl-lipoteichoic acid synthesis n=24 linked glucose substituted | Isoheptadecanoyllipoteichoic acid (n=24), linked, unsubstituted + 24 UDPglucose <=> 24 H+ + Isoheptadecanoyllipoteichoic acid (n=24), linked, glucose substituted + 24 UDP | cytosol | - | ERR2230093.contigs.RAST.CDS.2302 | -
myristoyl-lipoteichoic acid synthesis (n=24), linked, N-acetylglucosamine substituted | Myristoyllipoteichoic acid (n=24), linked, unsubstituted + 24 UDP-N-acetyl-alpha-D-glucosamine(2-) <=> 24 H+ + Myristoyllipoteichoic acid (n=24), linked, N-acetyl-D-glucosamine + 24 UDP | cytosol | 2.7.8.- | ERR2230093.contigs.RAST.CDS.881 | -
palmitoyl-lipoteichoic acid synthesis (n=24), linked, N-acetylglucosamine substituted | Palmitoyllipoteichoic acid (n=24), linked, unsubstituted + 24 UDP-N-acetyl-alpha-D-glucosamine(2-) <=> 24 H+ + Palmitoyllipoteichoic acid (n=24), linked, N-acetyl-D-glucosamine + 24 UDP | cytosol | 2.7.8.- | ERR2230093.contigs.RAST.CDS.881 | -
stearoyl-lipoteichoic acid synthesis (n=24), linked, N-acetylglucosamine substituted | Stearoyllipoteichoic acid (n=24), linked, unsubstituted + 24 UDP-N-acetyl-alpha-D-glucosamine(2-) <=> 24 H+ + Stearoyllipoteichoic acid (n=24), linked, N-acetyl-D-glucosamine + 24 UDP | cytosol | 2.7.8.- | ERR2230093.contigs.RAST.CDS.881 | -
anteisopentadecanoyl-lipoteichoic acid synthesis (n=24), linked, N-acetylglucosamine substituted | Anteisopentadecanoyllipoteichoic acid (n=24), linked, unsubstituted + 24 UDP-N-acetyl-alpha-D-glucosamine(2-) <=> Anteisopentadecanoyllipoteichoic acid (n=24), linked, N-acetyl-D-glucosamine + 24 H+ + 24 UDP | cytosol | 2.7.8.- | ERR2230093.contigs.RAST.CDS.881 | -
anteisoheptadecanoyl-lipoteichoic acid synthesis (n=24), linked, N-acetylglucosamine substituted | Anteisoheptadecanoyllipoteichoic acid (n=24), linked, unsubstituted + 24 UDP-N-acetyl-alpha-D-glucosamine(2-) <=> Anteisoheptadecanoyllipoteichoic acid (n=24), linked, N-acetyl-D-glucosamine + 24 H+ + 24 UDP | cytosol | 2.7.8.- | ERR2230093.contigs.RAST.CDS.881 | -
isotetradecanoyl-lipoteichoic acid synthesis (n=24), linked, N-acetylglucosamine substituted | Isotetradecanoyllipoteichoic acid (n=24), linked, unsubstituted + 24 UDP-N-acetyl-alpha-D-glucosamine(2-) <=> 24 H+ + Isotetradecanoyllipoteichoic acid (n=24), linked, N-acetyl-D-glucosamine + 24 UDP | cytosol | 2.7.8.- | ERR2230093.contigs.RAST.CDS.881 | -
isopentadecanoyl-lipoteichoic acid synthesis (n=24), linked, N-acetylglucosamine substituted | Isopentadecanoyllipoteichoic acid (n=24), linked, unsubstituted + 24 UDP-N-acetyl-alpha-D-glucosamine(2-) <=> 24 H+ + Isopentadecanoyllipoteichoic acid (n=24), linked, N-acetyl-D-glucosamine + 24 UDP | cytosol | 2.7.8.- | ERR2230093.contigs.RAST.CDS.881 | -
isohexadecanoyl-lipoteichoic acid synthesis (n=24), linked, N-acetylglucosamine substituted | Isohexadecanoyllipoteichoic acid (n=24), linked, unsubstituted + 24 UDP-N-acetyl-alpha-D-glucosamine(2-) <=> 24 H+ + Isohexadecanoyllipoteichoic acid (n=24), linked, N-acetyl-D-glucosamine + 24 UDP | cytosol | 2.7.8.- | ERR2230093.contigs.RAST.CDS.881 | -
isoheptadecanoyl-lipoteichoic acid synthesis (n=24), linked, N-acetylglucosamine substituted | Isoheptadecanoyllipoteichoic acid (n=24), linked, unsubstituted + 24 UDP-N-acetyl-alpha-D-glucosamine(2-) <=> 24 H+ + Isoheptadecanoyllipoteichoic acid (n=24), linked, N-acetyl-D-glucosamine + 24 UDP | cytosol | 2.7.8.- | ERR2230093.contigs.RAST.CDS.881 | -
teichuronic acid n=45 unlinked GalNAc-GlcA repeated | 45 UDP-N-acetyl-D-galactosamine(2-) + 45 UDP-D-glucuronate <=> 45 H+ + teichuronic acid (GlcA + GalNac, 45 repeating unit) + 45 UDP + 45 UMP | cytosol | - | unknown genes and ERR2230093.contigs.RAST.CDS.106 | -
UDP-N-acetylenolpyruvoylglucosamine reductase | H+ + NADPH + UDP-N-acetyl-3-O-(1-carboxyvinyl)-D-glucosamine => NADP+ + UDP-N-acetylmuramate | cytosol | 1.1.1.158 | ERR2230093.contigs.RAST.CDS.2451 | -
UDP-N-acetylmuramoyl-L-alanine synthetase | L-alanine + ATP + UDP-N-acetylmuramate => ADP + H+ + phosphate + UDP-N-acetylmuramoyl-L-alanine | cytosol | 6.3.2.8 | ERR2230093.contigs.RAST.CDS.1858 | -
UDP-N-acetylmuramoyl-L-alanyl-D-glutamate synthetase | ATP + D-Glutamate + UDP-N-acetylmuramoyl-L-alanine => ADP + H+ + phosphate + UDP-N-acetylmuramoyl-L-alanyl-D-glutamate | cytosol | 6.3.2.9 | ERR2230093.contigs.RAST.CDS.821 | -
UDP-N-acetylmuramoyl-L-alanyl-D-glutamyl-meso-2,6-diaminopimelate synthetase | meso-2,6-Diaminoheptanedioate + ATP + UDP-N-acetylmuramoyl-L-alanyl-D-glutamate => ADP + H+ + phosphate + UDP-N-acetylmuramoyl-L-alanyl-D-gamma-glutamyl-meso-2,6-diaminopimelate | cytosol | 6.3.2.13 | ERR2230093.contigs.RAST.CDS.823 | -
UDP-N-acetylmuramoyl-L-alanyl-D-glutamyl-meso-2,6-diaminopimeloyl-D-alanyl-D-alanine synthetase | D-Alanyl-D-alanine + ATP + UDP-N-acetylmuramoyl-L-alanyl-D-gamma-glutamyl-meso-2,6-diaminopimelate => ADP + H+ + phosphate + UDP-N-acetylmuramoyl-L-alanyl-D-glutamyl-meso-2,6-diaminopimeloyl-D-alanyl-D-alanine | cytosol | 6.3.2.15 | - | -
phospho-N-acetylmuramoyl-pentapeptide-transferase (meso-2,6-diaminopimelate) | Undecaprenyl phosphate + UDP-N-acetylmuramoyl-L-alanyl-D-glutamyl-meso-2,6-diaminopimeloyl-D-alanyl-D-alanine => Undecaprenyl-diphospho-N-acetylmuramoyl-L-alanyl-D-glutamyl-meso-2,6-diaminopimeloyl-D-alanyl-D-alanine + UMP | cytosol | 2.7.8.13 | ERR2230093.contigs.RAST.CDS.822 | -
UDP-N-acetylglucosamine-N-acetylmuramyl-(pentapeptide)pyrophosphoryl-undecaprenol N-acetylglucosamine transferase | UDP-N-acetyl-alpha-D-glucosamine(2-) + Undecaprenyl-diphospho-N-acetylmuramoyl-L-alanyl-D-glutamyl-meso-2,6-diaminopimeloyl-D-alanyl-D-alanine => H+ + Undecaprenyl-diphospho-N-acetylmuramoyl-(N-acetylglucosamine)-L-ala-D-glu-meso-2,6-diaminopimeloyl-D-ala-D-ala + UDP | cytosol | 2.4.1.227 | ERR2230093.contigs.RAST.CDS.1857 | -
Peptidoglycan subunit synthesis | Peptidoglycan polymer (n-1 subunits) + H+ + Undecaprenyl-diphospho-N-acetylmuramoyl-(N-acetylglucosamine)-L-ala-D-glu-meso-2,6-diaminopimeloyl-D-ala-D-ala => Peptidoglycan polymer (n subunits) + CO2 + Undecaprenyl diphosphate | cytosol | - | ERR2230093.contigs.RAST.CDS.2055 or ERR2230093.contigs.RAST.CDS.191 | -
undecaprenyl-diphosphatase | H2O + Undecaprenyl diphosphate => H+ + phosphate + Undecaprenyl phosphate | cytosol | 3.6.1.27 | ERR2230093.contigs.RAST.CDS.1873 | -
UDP-N-acetylglucosamine:undecaprenylphosphate N-acetylglucosamine -1-phosphate transferase | UDP-N-acetyl-alpha-D-glucosamine(2-) + Undecaprenyl phosphate => UMP + Undecaprenyl diphospho N-acetyl-glucosamine | cytosol | 2.7.8.33 | ERR2230093.contigs.RAST.CDS.881 | -
phospho-N-acetylmuramoyl-pentapeptide-transferase (gamma-glutamate) | UDP-N-acetylmuramoyl-L-alanyl-gamma-D-glutamyl-L-lysyl-D-alanyl-D-alanine + Undecaprenyl phosphate => Undecaprenyl-diphospho-N-acetylmuramoyl-L-alanyl-gamma-D-glutamyl-L-lysyl-D-alanyl-D-alanine + UMP | cytosol | 2.7.8.13 | ERR2230093.contigs.RAST.CDS.822 | -
UDP-N-acetylglucosamine-N-acetylmuramyl-(pentapeptide)pyrophosphoryl-undecaprenol N-acetylglucosamine transferase | Undecaprenyl-diphospho-N-acetylmuramoyl-L-alanyl-gamma-D-glutamyl-L-lysyl-D-alanyl-D-alanine + UDP-N-acetyl-alpha-D-glucosamine(2-) => H+ + Undecaprenyl-diphospho-N-acetylmuramoyl-(N-acetylglucosamine)-L-alanyl-gamma-D-glutamyl-L-lysyl-D-alanyl-D-alanine + UDP | cytosol | 2.4.1.227 | ERR2230093.contigs.RAST.CDS.1857 | -
Undecaprenyl diphosphate synthase | Farnesyl diphosphate + 8 Isopentenyl diphosphate => 8 Diphosphate + Undecaprenyl diphosphate | cytosol | 2.5.1.31 | ERR2230093.contigs.RAST.CDS.154 | -

Subsystem: Cell wall biosynthesis